Organism: Aegilops tauschii
Source: MapMan bin assignment (PLAZA 5.0)

Genes assigned to this bin (1):
- AET2Gv20267200

MapMan bin: Coenzyme metabolism > chlorophyll metabolism > chlorophyll biosynthesis > magnesium-chelatase complex > component CHLH
Identifier: 7.13.1.1.2
Parent bin: Coenzyme metabolism > chlorophyll metabolism > chlorophyll biosynthesis > magnesium-chelatase complex
